Clusters of the STRING functional association network
Organism: Glycine max
Each line gives the genes, then the name.

LOC100787823, A0A0R0LF13, C0JJG9_SOYBN, I1K5B4_SOYBN, I1KFR3_SOYBN, I1KPV6_SOYBN, I1L285_SOYBN, I1LG05_SOYBN, I1MHX1_SOYBN, K7LES5_SOYBN -> Mixed, incl. Protein OS-9-like, and Sel1 repeat
LOC100787823, A0A0R0LF13, I1KFR3_SOYBN, I1L285_SOYBN, I1LG05_SOYBN -> Mixed, incl. Protein OS-9-like, and Sel1 repeat
A0A0R0HIK0, A0A0R0I638, I1K603_SOYBN, I1KFP9_SOYBN, K7KJW6_SOYBN -> Positive regulation of plant-type hypersensitive response, and Sel1 repeat
A0A0R0EML8, A0A0R0FL85, A0A0R0GVR1, LOC100775189, A0A0R0IWS7, I1JN41_SOYBN, I1KF05_SOYBN, I1LBY6_SOYBN, I1LS53_SOYBN, I1MJN1_SOYBN, I1MUR0_SOYBN, I1NIG8_SOYBN, K7L0A1_SOYBN, K7L6Y3_SOYBN, K7LW34_SOYBN -> Mixed, incl. Domain present in ubiquitin-regulatory proteins, and Holliday junction resolvase MOC1-like
I1JN41_SOYBN, I1LBY6_SOYBN, I1MJN1_SOYBN, K7L0A1_SOYBN, K7LW34_SOYBN -> Mixed, incl. Lipid droplet disassembly, and Holliday junction resolvase MOC1-like
A0A0R0FL85, A0A0R0GVR1, LOC100775189, A0A0R0IWS7, I1KF05_SOYBN, I1MUR0_SOYBN, K7L6Y3_SOYBN -> Mixed, incl. Methyltransferase-like protein 22, and Holliday junction resolvase MOC1-like
I1JHD7_SOYBN, I1L6T2_SOYBN, I1MPD2_SOYBN, I1N3G3_SOYBN, K7M816_SOYBN -> Rdx family, and MIT domain
I1JIY6_SOYBN, I1JU50_SOYBN, I1JXA0_SOYBN, I1KGM9_SOYBN, I1LQR1_SOYBN, K7MRG3_SOYBN -> Mixed, incl. CcmH/CycL/Ccl2/NrfF family, and Neurochondrin
LOC100795330, A0A0R0EUY8, A0A0R0FXL8, A0A0R0G3D2, A0A0R0H4L9, A0A0R0HX02, A0A0R0IR91, A0A0R0IXS8, A0A0R0JA66, A0A0R0JJJ5, A0A0R0KJL0, B0M1A9_SOYBN, PNC1, B6ZK00_SOYBN, C6T0K9_SOYBN, C6T3T8_SOYBN, C6TFW5_SOYBN, I1J5P2_SOYBN, I1JKG7_SOYBN, I1JRR9_SOYBN, I1K0Q2_SOYBN, I1K5E7_SOYBN, I1KAF0_SOYBN, GMPEX14, I1KIJ1_SOYBN, I1KMB2_SOYBN, I1KQI1_SOYBN, I1L5H9_SOYBN, I1L6Q5_SOYBN, I1LMN8_SOYBN, I1LP17_SOYBN, TCHQD2, I1M1T5_SOYBN, I1M8F2_SOYBN, I1M957_SOYBN, I1MA81_SOYBN, I1MTH6_SOYBN, I1MV13_SOYBN, I1MXJ0_SOYBN, I1MXU8_SOYBN, I1MYS8_SOYBN, I1MZ50_SOYBN, I1NB32_SOYBN, I1NCY8_SOYBN, K7K8J8_SOYBN, K7KG92_SOYBN, K7KJI6_SOYBN, K7KMQ4_SOYBN, K7KYM0_SOYBN, K7LGK0_SOYBN, K7LLB5_SOYBN, K7LNX7_SOYBN, K7LSQ6_SOYBN, K7LUW7_SOYBN, K7MNE6_SOYBN, K7MVE5_SOYBN, K7N063_SOYBN -> Class I peroxisomal membrane protein import, and Protein import into peroxisome matrix
LOC100795330, A0A0R0FXL8, A0A0R0G3D2, A0A0R0H4L9, A0A0R0HX02, A0A0R0IR91, A0A0R0IXS8, A0A0R0JA66, A0A0R0KJL0, B0M1A9_SOYBN, PNC1, B6ZK00_SOYBN, C6T0K9_SOYBN, C6T3T8_SOYBN, C6TFW5_SOYBN, I1J5P2_SOYBN, I1JKG7_SOYBN, I1JRR9_SOYBN, I1K0Q2_SOYBN, I1K5E7_SOYBN, I1KAF0_SOYBN, GMPEX14, I1KIJ1_SOYBN, I1KMB2_SOYBN, I1KQI1_SOYBN, I1L5H9_SOYBN, I1L6Q5_SOYBN, I1LMN8_SOYBN, I1LP17_SOYBN, TCHQD2, I1M1T5_SOYBN, I1M8F2_SOYBN, I1M957_SOYBN, I1MA81_SOYBN, I1MTH6_SOYBN, I1MV13_SOYBN, I1MXU8_SOYBN, I1MYS8_SOYBN, I1MZ50_SOYBN, I1NB32_SOYBN, I1NCY8_SOYBN, K7K8J8_SOYBN, K7KG92_SOYBN, K7KJI6_SOYBN, K7KMQ4_SOYBN, K7KYM0_SOYBN, K7LGK0_SOYBN, K7LLB5_SOYBN, K7LNX7_SOYBN, K7LSQ6_SOYBN, K7MNE6_SOYBN, K7N063_SOYBN -> Class I peroxisomal membrane protein import, and Protein import into peroxisome matrix
LOC100795330, A0A0R0FXL8, A0A0R0HX02, A0A0R0IR91, A0A0R0IXS8, A0A0R0KJL0, B0M1A9_SOYBN, PNC1, B6ZK00_SOYBN, C6T0K9_SOYBN, C6T3T8_SOYBN, C6TFW5_SOYBN, I1J5P2_SOYBN, I1JKG7_SOYBN, I1JRR9_SOYBN, I1K0Q2_SOYBN, I1K5E7_SOYBN, I1KAF0_SOYBN, GMPEX14, I1KIJ1_SOYBN, I1KMB2_SOYBN, I1KQI1_SOYBN, I1L5H9_SOYBN, I1L6Q5_SOYBN, I1LMN8_SOYBN, I1LP17_SOYBN, TCHQD2, I1M1T5_SOYBN, I1M8F2_SOYBN, I1M957_SOYBN, I1MA81_SOYBN, I1MTH6_SOYBN, I1MV13_SOYBN, I1MXU8_SOYBN, I1MYS8_SOYBN, I1MZ50_SOYBN, I1NB32_SOYBN, I1NCY8_SOYBN, K7KG92_SOYBN, K7KJI6_SOYBN, K7KMQ4_SOYBN, K7KYM0_SOYBN, K7LGK0_SOYBN, K7LLB5_SOYBN, K7LSQ6_SOYBN, K7MNE6_SOYBN, K7N063_SOYBN -> Class I peroxisomal membrane protein import, and Protein import into peroxisome matrix
A0A0R0FXL8, A0A0R0HX02, A0A0R0IR91, A0A0R0IXS8, A0A0R0KJL0, B0M1A9_SOYBN, B6ZK00_SOYBN, C6T0K9_SOYBN, C6T3T8_SOYBN, C6TFW5_SOYBN, I1JKG7_SOYBN, I1JRR9_SOYBN, I1K0Q2_SOYBN, I1K5E7_SOYBN, I1KAF0_SOYBN, GMPEX14, I1KIJ1_SOYBN, I1KMB2_SOYBN, I1KQI1_SOYBN, I1L5H9_SOYBN, I1L6Q5_SOYBN, I1LMN8_SOYBN, I1LP17_SOYBN, TCHQD2, I1M1T5_SOYBN, I1M8F2_SOYBN, I1M957_SOYBN, I1MA81_SOYBN, I1MTH6_SOYBN, I1MV13_SOYBN, I1MXU8_SOYBN, I1MYS8_SOYBN, I1MZ50_SOYBN, I1NB32_SOYBN, I1NCY8_SOYBN, K7KG92_SOYBN, K7KJI6_SOYBN, K7KMQ4_SOYBN, K7KYM0_SOYBN, K7LGK0_SOYBN, K7MNE6_SOYBN, K7N063_SOYBN -> Class I peroxisomal membrane protein import, and Protein import into peroxisome matrix
A0A0R0FXL8, A0A0R0HX02, A0A0R0IR91, A0A0R0KJL0, B0M1A9_SOYBN, B6ZK00_SOYBN, C6T0K9_SOYBN, C6T3T8_SOYBN, C6TFW5_SOYBN, I1JKG7_SOYBN, I1JRR9_SOYBN, I1K0Q2_SOYBN, I1K5E7_SOYBN, GMPEX14, I1KIJ1_SOYBN, I1KMB2_SOYBN, I1KQI1_SOYBN, I1L5H9_SOYBN, I1L6Q5_SOYBN, I1LP17_SOYBN, TCHQD2, I1M1T5_SOYBN, I1M8F2_SOYBN, I1M957_SOYBN, I1MA81_SOYBN, I1MTH6_SOYBN, I1MV13_SOYBN, I1MXU8_SOYBN, I1MYS8_SOYBN, I1NB32_SOYBN, K7KG92_SOYBN, K7KJI6_SOYBN, K7KMQ4_SOYBN, K7KYM0_SOYBN, K7MNE6_SOYBN, K7N063_SOYBN -> Peroxisome organization
A0A0R0IR91, A0A0R0KJL0, B6ZK00_SOYBN, C6T0K9_SOYBN, C6T3T8_SOYBN, I1JKG7_SOYBN, I1K0Q2_SOYBN, I1K5E7_SOYBN, I1KIJ1_SOYBN, I1KQI1_SOYBN, I1L5H9_SOYBN, I1L6Q5_SOYBN, I1M8F2_SOYBN, I1MV13_SOYBN, I1MYS8_SOYBN -> Integral component of peroxisomal membrane, and Peroxisome biogenesis
A0A0R0KJL0, B6ZK00_SOYBN, C6T3T8_SOYBN, I1JKG7_SOYBN, I1K0Q2_SOYBN, I1K5E7_SOYBN, I1KIJ1_SOYBN, I1KQI1_SOYBN, I1M8F2_SOYBN, I1MV13_SOYBN -> Protein import into peroxisome membrane, and Peroxisome biogenesis
I1JKG7_SOYBN, I1K0Q2_SOYBN, I1K5E7_SOYBN, I1KQI1_SOYBN, I1MV13_SOYBN -> Protein import into peroxisome membrane
A0A0R0FXL8, A0A0R0HX02, B0M1A9_SOYBN, I1JRR9_SOYBN, GMPEX14, I1KMB2_SOYBN, I1M1T5_SOYBN, I1M957_SOYBN, I1MTH6_SOYBN, I1NB32_SOYBN, K7KG92_SOYBN, K7KJI6_SOYBN, K7KMQ4_SOYBN, K7KYM0_SOYBN, K7MNE6_SOYBN, K7N063_SOYBN -> Protein import into peroxisome matrix
I1JRR9_SOYBN, GMPEX14, I1M1T5_SOYBN, I1M957_SOYBN, I1MTH6_SOYBN, K7KJI6_SOYBN, K7KMQ4_SOYBN, K7KYM0_SOYBN, K7MNE6_SOYBN, K7N063_SOYBN -> Protein import into peroxisome matrix
I1M1T5_SOYBN, I1MTH6_SOYBN, K7KJI6_SOYBN, K7KMQ4_SOYBN, K7KYM0_SOYBN -> Peroxisome matrix targeting signal-1 binding, and Pex14 N-terminal domain
A0A0R0HLA9, I1J7F8_SOYBN, I1JLF0_SOYBN, I1N2X4_SOYBN, K7KQY5_SOYBN, K7L6I7_SOYBN, K7MGG9_SOYBN -> Cobalamin binding, and Thioester transport
A0A0R0EIV6, LOC100784116, A0A0R0HLB0, A0A0R0HSY7, C6SZ53_SOYBN, C6TGY7_SOYBN, I1JJ44_SOYBN, I1JNK6_SOYBN, I1JWL5_SOYBN, I1K3P0_SOYBN, I1KA92_SOYBN, I1KBL4_SOYBN, I1KS36_SOYBN, I1LNB2_SOYBN, I1LR88_SOYBN, I1LRE2_SOYBN, I1LRH0_SOYBN, I1M1Q6_SOYBN, I1M6X3_SOYBN, I1MYI4_SOYBN, I1N036_SOYBN, K7K4M3_SOYBN, K7KBQ2_SOYBN, K7KJC0_SOYBN, K7KL28_SOYBN, K7KLF0_SOYBN, K7KM72_SOYBN, K7KYE7_SOYBN, K7L321_SOYBN, K7LCD9_SOYBN, K7LJD0_SOYBN, K7LY48_SOYBN, K7M6V1_SOYBN, K7M7N5_SOYBN, K7MIF5_SOYBN, K7MSJ4_SOYBN, PCNA_SOYBN -> DNA replication initiation, and Polymerase switching
A0A0R0EIV6, LOC100784116, A0A0R0HLB0, C6SZ53_SOYBN, C6TGY7_SOYBN, I1JJ44_SOYBN, I1JNK6_SOYBN, I1JWL5_SOYBN, I1K3P0_SOYBN, I1KBL4_SOYBN, I1KS36_SOYBN, I1LNB2_SOYBN, I1LR88_SOYBN, I1LRE2_SOYBN, I1LRH0_SOYBN, I1M1Q6_SOYBN, I1M6X3_SOYBN, I1MYI4_SOYBN, I1N036_SOYBN, K7K4M3_SOYBN, K7KBQ2_SOYBN, K7KJC0_SOYBN, K7KL28_SOYBN, K7KLF0_SOYBN, K7KM72_SOYBN, K7KYE7_SOYBN, K7L321_SOYBN, K7LCD9_SOYBN, K7LY48_SOYBN, K7M6V1_SOYBN, K7M7N5_SOYBN, K7MSJ4_SOYBN -> DNA replication initiation, and Polymerase switching
LOC100784116, A0A0R0HLB0, C6SZ53_SOYBN, C6TGY7_SOYBN, I1JJ44_SOYBN, I1JNK6_SOYBN, I1JWL5_SOYBN, I1K3P0_SOYBN, I1KBL4_SOYBN, I1KS36_SOYBN, I1LNB2_SOYBN, I1LRE2_SOYBN, I1LRH0_SOYBN, I1M6X3_SOYBN, I1MYI4_SOYBN, K7K4M3_SOYBN, K7KJC0_SOYBN, K7KL28_SOYBN, K7KLF0_SOYBN, K7KM72_SOYBN, K7KYE7_SOYBN, K7L321_SOYBN, K7LCD9_SOYBN, K7LY48_SOYBN, K7MSJ4_SOYBN -> DNA replication initiation, and C4-type zinc-finger of DNA polymerase delta
LOC100784116, A0A0R0HLB0, C6SZ53_SOYBN, I1JJ44_SOYBN, I1JNK6_SOYBN, I1K3P0_SOYBN, I1KBL4_SOYBN, I1KS36_SOYBN, I1LNB2_SOYBN, I1LRE2_SOYBN, I1LRH0_SOYBN, I1M6X3_SOYBN, I1MYI4_SOYBN, K7K4M3_SOYBN, K7KLF0_SOYBN, K7L321_SOYBN, K7LCD9_SOYBN, K7LY48_SOYBN, K7MSJ4_SOYBN -> DNA replication initiation
I1JJ44_SOYBN, I1JNK6_SOYBN, I1K3P0_SOYBN, I1KBL4_SOYBN, I1KS36_SOYBN, I1LNB2_SOYBN, I1M6X3_SOYBN, I1MYI4_SOYBN, K7K4M3_SOYBN, K7KLF0_SOYBN, K7L321_SOYBN, K7LY48_SOYBN, K7MSJ4_SOYBN -> Alpha DNA polymerase:primase complex, and DNA replication proofreading
I1K3P0_SOYBN, I1M6X3_SOYBN, I1MYI4_SOYBN, K7L321_SOYBN, K7MSJ4_SOYBN -> Alpha DNA polymerase:primase complex
I1JJ44_SOYBN, I1KS36_SOYBN, I1LNB2_SOYBN, K7K4M3_SOYBN, K7LY48_SOYBN -> Alpha DNA polymerase:primase complex
LOC100784116, A0A0R0HLB0, C6SZ53_SOYBN, I1LRE2_SOYBN, I1LRH0_SOYBN -> Epsilon DNA polymerase complex
A0A0R0EIV6, I1LR88_SOYBN, I1M1Q6_SOYBN, I1N036_SOYBN, K7KBQ2_SOYBN, K7M6V1_SOYBN, K7M7N5_SOYBN -> Mixed, incl. Proliferating cell nuclear antigen, PCNA, N-terminal, and RNA ligase
A0A0R0E896, A0A0R0F3D5, A0A0R0G7L8, A0A0R0HE94, LOC100807039, A0A0R0KJP6, LOC100785041, I1JZ54_SOYBN, I1K0C4_SOYBN, I1KAA7_SOYBN, I1KAD1_SOYBN, I1KFH0_SOYBN, I1KFJ4_SOYBN, I1LRM8_SOYBN, I1LWN8_SOYBN, I1MEV5_SOYBN, I1MN27_SOYBN, I1MPY4_SOYBN, I1MQU1_SOYBN, I1MUL2_SOYBN, I1MUQ7_SOYBN, K7K4C7_SOYBN, K7KLI7_SOYBN, K7KMU9_SOYBN, K7KS98_SOYBN, K7KVM2_SOYBN, K7LNG6_SOYBN -> DNA replication factor C complex, and Ctf18 RFC-like complex
A0A0R0F3D5, A0A0R0G7L8, A0A0R0HE94, LOC100807039, A0A0R0KJP6, I1JZ54_SOYBN, I1K0C4_SOYBN, I1KAA7_SOYBN, I1KAD1_SOYBN, I1KFH0_SOYBN, I1LRM8_SOYBN, I1LWN8_SOYBN, I1MEV5_SOYBN, I1MN27_SOYBN, I1MQU1_SOYBN, I1MUQ7_SOYBN, K7K4C7_SOYBN, K7KLI7_SOYBN, K7KS98_SOYBN, K7KVM2_SOYBN, K7LNG6_SOYBN -> DNA replication factor C complex
A0A0R0F3D5, I1JZ54_SOYBN, I1LWN8_SOYBN, I1MEV5_SOYBN, I1MN27_SOYBN, I1MQU1_SOYBN, I1MUQ7_SOYBN, K7K4C7_SOYBN, K7KVM2_SOYBN, K7LNG6_SOYBN -> DNA replication factor C complex, and Checkpoint clamp complex
A0A0R0F3D5, I1JZ54_SOYBN, I1LWN8_SOYBN, I1MN27_SOYBN, I1MUQ7_SOYBN -> Checkpoint clamp complex, and Replication factor C, C-terminal
A0A0R0G7L8, I1K0C4_SOYBN, I1KAA7_SOYBN, I1KAD1_SOYBN, K7KS98_SOYBN -> Replication factor C, C-terminal, and Proliferating cell nuclear antigen, N-terminal domain
A0A0R0ES21, A0A0R0GUW4, A0A0R0KTI8, A0A0R0LFA9, I1JAY2_SOYBN, I1JB00_SOYBN, I1KRK8_SOYBN, I1LFP9_SOYBN, I1MJ80_SOYBN, K7L781_SOYBN -> Error-prone translesion synthesis, and Zeta DNA polymerase complex
A0A0R0ES21, A0A0R0LFA9, I1JB00_SOYBN, I1KRK8_SOYBN, K7L781_SOYBN -> UmuC domain, and Zeta DNA polymerase complex
A0A0R0F0P6, A0A0R0F8L3, LOC100820402, A0A0R0HS58, LOC100804852, A0A0R0J6G0, A0A0R0J881, A0A0R0JCV5, A0A0R0K5C2, LOC100783107, A0A0R0KSJ9, LOC102668842, C6T7D5_SOYBN, C6THK9_SOYBN, I1J5Q0_SOYBN, I1JE37_SOYBN, I1JQR6_SOYBN, I1JSE1_SOYBN, I1KB84_SOYBN, I1KRF9_SOYBN, I1KYU8_SOYBN, I1L3S9_SOYBN, I1L6J3_SOYBN, I1L8C7_SOYBN, I1LEQ5_SOYBN, I1LJ93_SOYBN, I1LZM7_SOYBN, I1M507_SOYBN, I1M8L4_SOYBN, I1MDB1_SOYBN, I1MRS5_SOYBN, I1MTX9_SOYBN, I1N3R4_SOYBN, I1N3U1_SOYBN, I1NBC2_SOYBN, I1NFR8_SOYBN, K7LSF3_SOYBN, K7LZ99_SOYBN, K7M9S9_SOYBN, K7MGD4_SOYBN, K7MIU9_SOYBN, K7MNQ5_SOYBN, K7MSR8_SOYBN, K7N147_SOYBN -> Assembly of the pre-replicative complex
A0A0R0F0P6, A0A0R0F8L3, LOC100820402, A0A0R0HS58, LOC100804852, A0A0R0J6G0, A0A0R0J881, A0A0R0JCV5, A0A0R0K5C2, LOC100783107, A0A0R0KSJ9, LOC102668842, C6THK9_SOYBN, I1J5Q0_SOYBN, I1JE37_SOYBN, I1JQR6_SOYBN, I1JSE1_SOYBN, I1KRF9_SOYBN, I1KYU8_SOYBN, I1L6J3_SOYBN, I1L8C7_SOYBN, I1LEQ5_SOYBN, I1LJ93_SOYBN, I1LZM7_SOYBN, I1M507_SOYBN, I1M8L4_SOYBN, I1MDB1_SOYBN, I1MRS5_SOYBN, I1MTX9_SOYBN, I1N3R4_SOYBN, I1NBC2_SOYBN, I1NFR8_SOYBN, K7LSF3_SOYBN, K7LZ99_SOYBN, K7M9S9_SOYBN, K7MGD4_SOYBN, K7MNQ5_SOYBN, K7MSR8_SOYBN, K7N147_SOYBN -> CDC6 association with the ORC:origin complex, and Mini-chromosome maintenance protein
A0A0R0F0P6, A0A0R0F8L3, A0A0R0HS58, A0A0R0J881, A0A0R0JCV5, A0A0R0K5C2, LOC100783107, A0A0R0KSJ9, LOC102668842, I1J5Q0_SOYBN, I1JE37_SOYBN, I1JQR6_SOYBN, I1JSE1_SOYBN, I1KRF9_SOYBN, I1KYU8_SOYBN, I1L6J3_SOYBN, I1LEQ5_SOYBN, I1LJ93_SOYBN, I1LZM7_SOYBN, I1M507_SOYBN, I1M8L4_SOYBN, I1MDB1_SOYBN, I1MRS5_SOYBN, I1MTX9_SOYBN, I1N3R4_SOYBN, I1NBC2_SOYBN, I1NFR8_SOYBN, K7LSF3_SOYBN, K7M9S9_SOYBN, K7MGD4_SOYBN, K7MNQ5_SOYBN, K7MSR8_SOYBN, K7N147_SOYBN -> CDC6 association with the ORC:origin complex, and Mini-chromosome maintenance protein
A0A0R0F0P6, A0A0R0JCV5, LOC100783107, LOC102668842, I1J5Q0_SOYBN, I1JQR6_SOYBN, I1JSE1_SOYBN, I1KYU8_SOYBN, I1LEQ5_SOYBN, I1LZM7_SOYBN, I1MDB1_SOYBN, I1MRS5_SOYBN, I1MTX9_SOYBN, I1N3R4_SOYBN, I1NBC2_SOYBN, K7LSF3_SOYBN, K7M9S9_SOYBN, K7MGD4_SOYBN, K7MNQ5_SOYBN, K7MSR8_SOYBN, K7N147_SOYBN -> MCM domain, and Origin recognition complex
